tRNA modification in Brevibacterium aurantiacum SMQ-1335

Genome GCF_001729525.1 (Actinomycetota); 27 of 67 orthologous groups present.

- DusA, tRNA-dihydrouridine synthase (COG0042; EC 1.3.1.91): BLSMQ_RS11460 (WP_009881497.1, 396 aa)
- MiaA, tRNA A37 N6-isopentenylltransferase MiaA (COG0324; EC 2.5.1.75): BLSMQ_RS12570 (WP_069600399.1, 308 aa)
- MiaB, tRNA A37 methylthiotransferase MiaB (COG0621; EC 2.8.4.3): BLSMQ_RS12580 (WP_069600401.1, 498 aa)
- TsaB, tRNA A37 threonylcarbamoyladenosine modification protein TsaB (COG1214): BLSMQ_RS14860 (WP_069600680.1, 227 aa)
- TsaC, tRNA A37 threonylcarbamoyladenosine synthetase subunit TsaC/SUA5/YrdC (COG0009; EC 2.7.7.87): BLSMQ_RS08740 (WP_009884045.1, 216 aa), BLSMQ_RS12010 (WP_009883096.1, 206 aa)
- TsaD, tRNA A37 threonylcarbamoyltransferase TsaD (COG0533; EC 2.3.1.234): BLSMQ_RS14830 (WP_069600676.1, 359 aa)
- TsaE, tRNA A37 threonylcarbamoyladenosine biosynthesis protein TsaE (COG0802): BLSMQ_RS14865 (WP_069600681.1, 199 aa)
- Bud32, tRNA A37 threonylcarbamoyltransferase component Bud32 (COG3642): BLSMQ_RS04220 (WP_162619314.1, 340 aa)
- TrmD, tRNA G37 N-methylase TrmD (COG0336; EC 2.1.1.228): BLSMQ_RS12995 (WP_069600461.1, 260 aa)
- MnmA, tRNA U34 2-thiouridine synthase MnmA/TrmU, contains the PP-loop ATPase domain (COG0482; EC 2.8.1.13): BLSMQ_RS13500 (WP_069600508.1, 397 aa)
- PcnB, tRNA nucleotidyltransferase/poly(A) polymerase (COG0617; EC 2.7.7.72): BLSMQ_RS19130 (WP_069601193.1, 495 aa)
- QueD, 6-pyruvoyl-tetrahydropterin synthase (COG0720; EC 4.1.2.50): BLSMQ_RS07140 (WP_009884912.1, 127 aa)
- Gcd14, tRNA A58 N-methylase Trm61 (COG2519; EC 2.1.1.220): BLSMQ_RS10495 (WP_009881299.1, 345 aa)
- SpoU, tRNA G18 (ribose-2'-O)-methylase SpoU (COG0566; EC 2.1.1.34): BLSMQ_RS10665 (WP_083248741.1, 310 aa), BLSMQ_RS12460 (WP_069600389.1, 296 aa), BLSMQ_RS16400 (WP_009884462.1, 311 aa), BLSMQ_RS17800 (WP_009881821.1, 214 aa)
- TadA, tRNA(Arg) A34 adenosine deaminase TadA (COG0590; EC 3.5.4.33): BLSMQ_RS04030 (WP_009883968.1, 148 aa)
- RluF, tRNA(Tyr)-35 pseudouridylate synthase RluF (COG1187): BLSMQ_RS12035 (WP_029416991.1, 286 aa)
- Tgt, Queuine/archaeosine tRNA-ribosyltransferase (COG0343; EC 2.4.2.29): BLSMQ_RS04170 (WP_069601278.1, 405 aa)
- TilS, tRNA(Ile)-lysidine synthase TilS/MesJ or tRNA-C32 2-thiocytidine synthase TtcA (COG0037; EC 6.3.4.19;EC 2.8.1.-): BLSMQ_RS04920 (WP_029417078.1, 343 aa)
- Trm4, tRNA-C34 or C48 C5-methylase Trm4/Trm9 (COG0144; EC:2.1.1.229;EC 2.1.1.-): BLSMQ_RS11015 (WP_009881413.1, 492 aa)
- TrmA, tRNA/tmRNA/rRNA uracil-C5-methylase, TrmA/RlmC/RlmD family (COG2265; EC 2.1.1.35;EC 2.1.1.189;EC 2.1.1.190): BLSMQ_RS01780 (WP_069599309.1, 413 aa), BLSMQ_RS11620 (WP_069600294.1, 437 aa), BLSMQ_RS14765 (WP_069600671.1, 417 aa)
- Dcm, tRNA-C38 C5-methylase DNMT2/TRDMT1 (COG0270; EC 2.1.1.204): BLSMQ_RS01445 (WP_069599264.1, 379 aa)
- CmoM, tRNA-U34 5-carboxymethoxyuridine methylase CmoM (COG2227; EC:2.1.1.-): BLSMQ_RS02985 (WP_009885164.1, 468 aa), BLSMQ_RS03585 (WP_236850640.1, 209 aa), BLSMQ_RS04245 (WP_069599606.1, 209 aa), BLSMQ_RS05050 (WP_009884283.1, 200 aa), BLSMQ_RS05055 (WP_069599682.1, 250 aa), BLSMQ_RS17500 (WP_069600994.1, 245 aa), BLSMQ_RS18965 (WP_069601171.1, 236 aa)
- TapT, tRNA-U47 aminocarboxypropyltransferase TapT (COG1187; EC:2.5.1.25): BLSMQ_RS12035 (WP_029416991.1, 286 aa)
- TrmL, tRNA(Leu) C34 or U34 (ribose-2'-O)-methylase TrmL, contains SPOUT domain (COG0219; EC 2.1.1.207): BLSMQ_RS10630 (WP_009881326.1, 154 aa)
- TrmR, tRNA 5-hydroxyU34 O-methylase TrmR/YrrM (COG4122; EC 2.1.1.-): BLSMQ_RS08360 (WP_069601330.1, 212 aa), BLSMQ_RS10225 (WP_069601355.1, 234 aa), BLSMQ_RS10330 (WP_069600186.1, 234 aa)
- TruA, tRNA-U38,U39,U40 pseudouridine synthase TruA (COG0101; EC 5.4.99.12): BLSMQ_RS14935 (WP_069600690.1, 284 aa)
- TruB, tRNA-U55 pseudouridine synthase TruB (COG0130; EC 5.4.99.25): BLSMQ_RS12805 (WP_069600438.1, 305 aa)
Not found in this genome: MiaE (COG4445), TcdA (COG1179), Pcc1 (COG2892), Trm11 (COG1041), TrmB (COG0220), MnmC (COG4121), MnmE (COG0486), MnmG (COG0445), QueA (COG0809), QueC (COG0603), QueE (COG0602), QueFC (COG0780), QueG (COG1600), CCA1 (COG1746), Cgi121 (COG1617), Pus10 (COG1258), SEN2 (COG1676), SelU (COG2603), Tan1 (COG1818), Thg1 (COG4021), TiaS (COG1571), TmcA (COG1444), TmcAL (COG1323), Trl1 (COG5324), Trm5 (COG2520), Trm7 (COG0293), TrmFO (COG1206), TrmJ (COG0565), CmoB (COG0500), TrmK (COG2384), TrmN6 (COG4123), TrmO (COG1720), TrmY (COG1901), Trm1 (COG1867), Trm10 (COG2419), Trm14 (COG0116), TruD (COG0585), Tyw1 (COG0731), Tyw3 (COG1590),  (COG2117)
